Organism: Candidatus Annandia adelgestsuga. Proteins placed by automatic annotation (unreviewed entries).

Sub-pathway: D-ribose 5-phosphate from D-ribulose 5-phosphate (non-oxidative stage)
Step 1 of 1: ribose-5-phosphate isomerase (EC 5.3.1.6). Genes: rpiA (C3B56_00162, A0A3S9J7C0)
  aldehydo-D-ribose 5-phosphate = D-ribulose 5-phosphate [RHEA:14657]

Sub-pathway: D-ribulose 5-phosphate from D-glucose 6-phosphate (oxidative stage)
Step 1 of 3: glucose-6-phosphate dehydrogenase (NADP(+)) (EC 1.1.1.49); glucose-6-phosphate dehydrogenase [NAD(P)(+)] (EC 1.1.1.363). Genes: zwf (C3B56_00311, A0A3S9J7V9)
  D-glucose 6-phosphate + NADP(+) = 6-phospho-D-glucono-1,5-lactone + NADPH + H(+) [RHEA:15841]
Step 3 of 3: phosphogluconate dehydrogenase (NADP(+)-dependent, decarboxylating) (EC 1.1.1.44). Genes: gnd (C3B56_00005, A0A3S9J7C4)
  6-phospho-D-gluconate + NADP(+) = D-ribulose 5-phosphate + CO2 + NADPH [RHEA:10116]

Pathway: pentose phosphate pathway (carbohydrate degradation) in Candidatus Annandia adelgestsuga.
